Pathway: Salmonella infection - Emys orbicularis (European pond turtle)
KEGG pathway eob05132
Organism: Emys orbicularis (European pond turtle) (Eukaryotes > Animals > Reptiles > Testudines)
Derived from the reference map by orthology, which does not show that the pathway is active here.
Only part of this genome's gene assignments is listed here.
Class: Human Diseases > Infectious disease: bacterial

[Interactions and regulation (reference wiring, genes placed by orthology)]
  Key: -> activation, -| inhibition, => induced expression, =| repressed expression, --- binding, -+- dissociation, ..> indirect effect, -/- lost interaction, ... state change.
  RAB5A/RAB5B/RAB5C --- PIK3C3
  the complex of DYNC1I1 group (DYNC1I1, DYNC1I2, DYNLL1, DYNLL2, DYNLRB1, DYNLRB2, DYNLT3, DYNLT1, 135877483 [DYNC1H], 135877484 [DYNC1H], 135877485 [DYNC1H], 135877486 [DYNC1H]) + DCTN2 group (DCTN2, DCTN4, DCTN5, DCTN6, ACTR1B, ACTR1A, ACTR10, 135880224 [DCTN3]) --- the complex of 135876981 [TUBA]/135879436 [TUBA]/135885627 [TUBA] + TUBB6 group (TUBB6, TUBB1, TUBB, TUBB3, TUBB4B, TUBB4A, 135873646 [TUBB], 135873934 [TUBB])
  ARL8A/ARL8B/135893639 [ARL8] --- PLEKHM2
  PLEKHM2 -> KIF5B group (KIF5B, KIF5C, KIF5A, KLC4, KLC1, KLC2)
  KIF5B group --- the complex of 135876981 [TUBA]/135879436 [TUBA]/135885627 [TUBA] + TUBB6 group
  the complex of EXOC2 + EXOC5 --- EXOC4
  PLEKHM2 -| RAB9A/RAB9B
  PFN3 group (PFN3, PFN2, PFN1, 135879535 [PFN]) -> ACTBL2 group (ACTBL2, ACTB, ACTG1, ACTL8, 135884450 [ACTB_G1], 135884494 [ACTB_G1]) (indirect effect)
  FLNA -> ACTBL2 group (indirect effect)
  RALA -> the complex of EXOC2 + EXOC4 + EXOC5
  CDC42 -> PAK3 (indirect effect)
  PAK3 -> MYO6; RAF1 (phosphorylation)
  MYO6 -> PIK3CA group (PIK3CA, PIK3CB, PIK3CD, PIK3CG, PIK3C2A, PIK3C2B, 135889480 [PIK3CA_B_D]) (indirect effect)
  PIK3CA group is linked to CYTH3 group (CYTH3, CYTH4, CYTH1, CYTH2) via Phosphatidylinositol-3,4,5-trisphosphate
  CYTH3 group -> ARF6/135893039 [ARF6]
  ARF6/135893039 [ARF6] -> ARF1/135894411 [ARF1_2]
  ARF1/135894411 [ARF1_2] -> the complex of WASF3/135883835 [WASF3] + NCKAP1 + CYFIP1/CYFIP2
  the complex of WASF3/135883835 [WASF3] + NCKAP1 + CYFIP1/CYFIP2 -> ACTR2 group (ACTR2, ACTR3B, ACTR3, ARPC5, ARPC5L, ARPC4, ARPC3, ARPC1A, ARPC1B, ARPC2, 135881941 [ACTR2])
  ACTR2 group -> ACTBL2 group
  RAF1 -> MAP2K1/MAP2K2 (phosphorylation)
  RHOG/135883231 [RHOG] -> ELMO1/ELMO2
  RHOA/135894969 [RHOA] -> ROCK2
  ROCK2 -> MYL2 group (MYL2, MYL5, MYL7, MYL9, MYL10, MYL11) (phosphorylation)
  RAC1 -> PAK3 (indirect effect)
  RAC1 -> the complex of WASF3/135883835 [WASF3] + NCKAP1 + CYFIP1/CYFIP2
  CSE1L -> KPNA1/KPNA4/KPNA3
  KPNA1/KPNA4/KPNA3 -> NFKB1
  NFKB1 => IL6
  PKN1 -| NFKB1 (indirect effect)
  135892797 [TLR2] -> MYD88
  MYD88 -> IRAK4
  IRAK4 -> TRAF6
  TRAF6 -> the complex of MAP3K7 + TAB1/TAB2/TAB3
  the complex of MAP3K7 + TAB1/TAB2/TAB3 -> the complex of IKBKB + CHUK; MAP2K3/MAP2K6; MAP2K4 (phosphorylation)
  the complex of IKBKB + CHUK phosphorylates NFKBIA
  NFKBIA -+- NFKB1
  MAP2K4 -> MAPK10/MAPK8/MAPK9 (phosphorylation)
  MAPK10/MAPK8/MAPK9 -> FOS/JUN (phosphorylation)
  FOS/JUN => IL6
  MAP2K3/MAP2K6 -> MAPK14 group (MAPK14, MAPK12, MAPK13, MAPK11) (phosphorylation)
  MAPK14 group -> FOS/JUN
  MYD88 -> IRAK4
  SKP1 -> NFKBIA (ubiquitination)
  MYD88 -> IRAK4
  HRAS -> RAF1
  CTNNB1 -> TCF7/TCF7L2/LEF1
  TCF7/TCF7L2/LEF1 => MYC
  GAPDH -> the complex of TRADD + TRAF2 + BIRC2
  the complex of TRADD + TRAF2 + BIRC2 -> the complex of MAP3K7 + TAB1/TAB2/TAB3
  RHOB -> AKT3/AKT1/AKT2 (indirect effect)
  AKT3/AKT1/AKT2 -| CASP3 (indirect effect)
  TRAF6 -| BCL2 (indirect effect)
  TRAF6 -> BAK1 (indirect effect)
  135885510 [CASP8] -> CASP3

[Genes]
  GAPDH (135874586): glyceraldehyde 3-phosphate dehydrogenase (phosphorylating) [K00134; EC 1.2.1.12]
  PIK3C3 (135880207): phosphatidylinositol 3-kinase [K00914; EC 2.7.1.137]
  PIK3CA (135883440): phosphatidylinositol-4,5-bisphosphate 3-kinase catalytic subunit alpha/beta/delta [K00922; EC 2.7.1.153]
  PIK3CB (135883474): phosphatidylinositol-4,5-bisphosphate 3-kinase catalytic subunit alpha/beta/delta [K00922; EC 2.7.1.153]
  135889480: phosphatidylinositol-4,5-bisphosphate 3-kinase catalytic subunit alpha/beta/delta [K00922; EC 2.7.1.153]
  PIK3CD (135893393): phosphatidylinositol-4,5-bisphosphate 3-kinase catalytic subunit alpha/beta/delta [K00922; EC 2.7.1.153]
  PIK3C2A (135877478): phosphatidylinositol-4-phosphate 3-kinase [K00923; EC 2.7.1.154]
  PIK3C2B (135877524): phosphatidylinositol-4-phosphate 3-kinase [K00923; EC 2.7.1.154]
  CTNNB1 (135875049): catenin beta 1 [K02105]
  BCL2 (135874720): apoptosis regulator Bcl-2 [K02161]
  CASP3 (135879011): caspase 3 [K02187; EC 3.4.22.56]
  NFKB1 (135879042): nuclear factor NF-kappa-B p105 subunit [K02580]
  TCF7 (135883130): transcription factor 7 [K02620]
  HRAS (135878789): GTPase HRas [K02833]
  SKP1 (135882135): S-phase kinase-associated protein 1 [K03094]
  TRADD (135889025): tumor necrosis factor receptor type 1-associated DEATH domain protein [K03171]
  TRAF2 (135891289): TNF receptor-associated factor 2 [K03173; EC 2.3.2.27]
  TRAF6 (135878290): TNF receptor-associated factor 6 [K03175; EC 2.3.2.27]
  135880276: thioredoxin [K03671]
  RAF1 (135881820): RAF proto-oncogene serine/threonine-protein kinase [K04366; EC 2.7.11.1]
  MAP2K1 (135884495): mitogen-activated protein kinase kinase 1 [K04368; EC 2.7.12.2]
  MAP2K2 (135894034): mitogen-activated protein kinase kinase 2 [K04369; EC 2.7.12.2]
  MYC (135874465): Myc proto-oncogene protein [K04377]
  FOS (135878059): proto-oncogene protein c-fos [K04379]
  RAC1 (135884928): Ras-related C3 botulinum toxin substrate 1 [K04392]
  CDC42 (135893604): cell division control protein 42 [K04393]
  135885510: caspase 8 [K04398; EC 3.4.22.61]
  TAB1 (135877322): TAK1-binding protein 1 [K04403]
  TAB2 (135876105): TAK1-binding protein 2 [K04404]
  MAP3K7 (135875503): mitogen-activated protein kinase kinase kinase 7 [K04427; EC 2.7.11.25]
  MAP2K4 (135887354): mitogen-activated protein kinase kinase 4 [K04430; EC 2.7.12.2]
  MAP2K3 (135884681): mitogen-activated protein kinase kinase 3 [K04432; EC 2.7.12.2]
  MAP2K6 (135887824): mitogen-activated protein kinase kinase 6 [K04433; EC 2.7.12.2]
  FLNA (135895008): filamin-A [K04437]
  MAPK10 (135878888): mitogen-activated protein kinase 8/9/10 (c-Jun N-terminal kinase) [K04440; EC 2.7.11.24]
  MAPK8 (135881756): mitogen-activated protein kinase 8/9/10 (c-Jun N-terminal kinase) [K04440; EC 2.7.11.24]
  MAPK9 (135882642): mitogen-activated protein kinase 8/9/10 (c-Jun N-terminal kinase) [K04440; EC 2.7.11.24]
  MAPK14 (135876983): p38 MAP kinase [K04441; EC 2.7.11.24]
  MAPK12 (135878385): p38 MAP kinase [K04441; EC 2.7.11.24]
  MAPK13 (135878776): p38 MAP kinase [K04441; EC 2.7.11.24]
  MAPK11 (135895196): p38 MAP kinase [K04441; EC 2.7.11.24]
  JUN (135882485): transcription factor AP-1 [K04448]
  AKT3 (135875825): RAC serine/threonine-protein kinase [K04456; EC 2.7.11.1]
  AKT1 (135878759): RAC serine/threonine-protein kinase [K04456; EC 2.7.11.1]
  AKT2 (135892956): RAC serine/threonine-protein kinase [K04456; EC 2.7.11.1]
  CHUK (135881816): inhibitor of nuclear factor kappa-B kinase subunit alpha [K04467; EC 2.7.11.10]
  TCF7L2 (135881302): transcription factor 7-like 2 [K04491]
  LEF1 (135879786): lymphoid enhancer-binding factor 1 [K04492]
  RHOA (135881897): Ras homolog gene family, member A [K04513]
  135894969: Ras homolog gene family, member A [K04513]
  MYD88 (135874303): myeloid differentiation primary response protein MyD88 [K04729]
  IRAK4 (135880953): interleukin-1 receptor-associated kinase 4 [K04733; EC 2.7.11.1]
  NFKBIA (135877263): NF-kappa-B inhibitor alpha [K04734]
  IL6 (135873809): interleukin 6 [K05405]
  ACTBL2 (135880162): actin beta/gamma 1 [K05692]
  ACTB (135884320): actin beta/gamma 1 [K05692]
  135884450: actin beta/gamma 1 [K05692]
  135884494: actin beta/gamma 1 [K05692]
  ACTG1 (135887720): actin beta/gamma 1 [K05692]
  ACTL8 (135893450): actin beta/gamma 1 [K05692]
  PAK3 (135883290): p21-activated kinase 3 [K05733; EC 2.7.11.1]
  CYFIP1 (135877135): cytoplasmic FMR1 interacting protein [K05749]
  CYFIP2 (135882107): cytoplasmic FMR1 interacting protein [K05749]
  NCKAP1 (135885479): NCK-associated protein 1 [K05750]
  ARPC5 (135882195): actin related protein 2/3 complex, subunit 5 [K05754]
  ARPC5L (135891231): actin related protein 2/3 complex, subunit 5 [K05754]
  ARPC4 (135881814): actin related protein 2/3 complex, subunit 4 [K05755]
  ARPC3 (135890338): actin related protein 2/3 complex, subunit 3 [K05756]
  ARPC1A (135884246): actin related protein 2/3 complex, subunit 1A/1B [K05757]
  ARPC1B (135884275): actin related protein 2/3 complex, subunit 1A/1B [K05757]
  ARPC2 (135885403): actin related protein 2/3 complex, subunit 2 [K05758]
  PFN3 (135875451): profilin [K05759]
  135879535: profilin [K05759]
  PFN2 (135884175): profilin [K05759]
  PFN1 (135889148): profilin [K05759]
  PKN1 (135891654): serine/threonine-protein kinase N1 [K06071; EC 2.7.11.13]
  135883835: WAS protein family, member 3 [K06083]
  WASF3 (135893364): WAS protein family, member 3 [K06083]
  EXOC4 (135882242): exocyst complex component 4 [K06111]
  IKBKB (135874368): inhibitor of nuclear factor kappa-B kinase subunit beta [K07209; EC 2.7.11.10]
  135876981: tubulin alpha-8 chain [K07374]
  135879436: tubulin alpha-3 chain-like [K07374]
  135885627: tubulin alpha-1D chain-like isoform X1 [K07374]
  TUBB6 (135873409): tubulin beta [K07375]
  135873646: tubulin beta [K07375]
  135873934: tubulin beta [K07375]
  TUBB1 (135886584): tubulin beta [K07375]
  TUBB (135888039): tubulin beta [K07375]
  TUBB3 (135888962): tubulin beta [K07375]
  TUBB4B (135891256): tubulin beta [K07375]
  TUBB4A (135892021): tubulin beta [K07375]
  RALA (135873339): Ras-related protein Ral-A [K07834]
  RHOB (135875543): Ras homolog gene family, member B [K07856]
  135883231: Ras homolog gene family, member G [K07863]
  RHOG (135895366): Ras homolog gene family, member G [K07863]
  RAB5A (135873473): Ras-related protein Rab-5A [K07887]
  RAB5B (135891711): Ras-related protein Rab-5B [K07888]
  RAB5C (135894445): Ras-related protein Rab-5C [K07889]
  RAB7A (135881936): Ras-related protein Rab-7A [K07897; EC 3.6.5.2]
  RAB7B (135878476): Ras-related protein Rab-7B [K07898]
  RAB9A (135877243): Ras-related protein Rab-9A [K07899]
  RAB9B (135883911): Ras-related protein Rab-9B [K07900]
  ARF1 (135873309): ADP-ribosylation factor 1/2 [K07937]
  135894411: ADP-ribosylation factor 1/2 [K07937]
  ARF6 (135877242): ADP-ribosylation factor 6 [K07941]
  135893039: ADP-ribosylation factor 6 [K07941]
  ARL8A (135878111): ADP-ribosylation factor-like protein 8 [K07955]
  ARL8B (135881410): ADP-ribosylation factor-like protein 8 [K07955]
  135893639: ADP-ribosylation factor-like protein 8 [K07955]
  HSP90B1 (135893391): heat shock protein 90kDa beta [K09487]
  135892797: toll-like receptor 2 [K10159]
  MYL2 (135890335): myosin regulatory light chain 2 [K10351]
  MYO6 (135875819): myosin VI [K10358]
  KIF5B (135873416): kinesin family member 5 (plus-end-directed kinesin ATPase) [K10396; EC 5.6.1.3]
  KIF5C (135885511): kinesin family member 5 (plus-end-directed kinesin ATPase) [K10396; EC 5.6.1.3]
  KIF5A (135891646): kinesin family member 5 (plus-end-directed kinesin ATPase) [K10396; EC 5.6.1.3]
  KLC4 (135876667): kinesin light chain [K10407]
  KLC1 (135878281): kinesin light chain [K10407]
  KLC2 (135881823): kinesin light chain [K10407]
  135877483: cytoplasmic dynein 1 heavy chain 1-like [K10413]
  135877484: cytoplasmic dynein 1 heavy chain 1-like [K10413]
  135877485: cytoplasmic dynein 1 heavy chain 1-like [K10413]
  135877486: cytoplasmic dynein 1 heavy chain 1 [K10413]
  DYNC1I1 (135873410): dynein cytoplasmic 1 intermediate chain [K10415]
  DYNC1I2 (135885241): dynein cytoplasmic 1 intermediate chain [K10415]
  DYNLL1 (135890398): dynein light chain LC8-type [K10418]
  DYNLL2 (135890733): dynein light chain LC8-type [K10418]
  DYNLRB1 (135886656): dynein light chain roadblock-type [K10419]
  DYNLRB2 (135888859): dynein light chain roadblock-type [K10419]
  DYNLT3 (135876009): dynein light chain Tctex-type 1/3 [K10420]
  DYNLT1 (135876403): dynein light chain Tctex-type 1/3 [K10420]
  DCTN2 (135891675): dynactin 2 [K10424]
  135880224: dynactin 3 [K10425]
  DCTN4 (135882062): dynactin 4 [K10426]
  DCTN5 (135884237): dynactin 5 [K10427]
  DCTN6 (135879217): dynactin 6 [K10428]
  ELMO1 (135873602): engulfment and cell motility protein 1 [K12366]
  MYL5 (135880268): myosin regulatory light chain 5 [K12753]
  MYL7 (135874284): myosin regulatory light chain 7 [K12754]
  MYL9 (135886637): myosin regulatory light chain 9 [K12755]
  MYL10 (135890822): myosin regulatory light chain 10 [K12756]
  MYL11 (135877061): fast skeletal myosin light chain 2 [K12758]
  TAB3 (135885672): TAK1-binding protein 3 [K12793]
  BAK1 (135878422): Bcl-2 homologous antagonist/killer [K14021]
  PLEKHM2 (135893483): pleckstrin homology domain-containing family M member 2 [K15348]
  BIRC2 (135893769): baculoviral IAP repeat-containing protein 2/3 [K16060]
  ACTR1B (135874451): centractin [K16575]
  ACTR1A (135881293): centractin [K16575]
  ACTR10 (135877095): actin-related protein 10 [K16576]
  ANXA2 (135884428): annexin A2 [K17092]
  ACTR2 (135876476): actin-related protein 2 [K17260]
  135881941: actin-related protein 2 [K17260]
  S100A10 (135892525): protein S100-A10 [K17274]
  ROCK2 (135876177): Rho-associated protein kinase 2 [K17388; EC 2.7.11.39]
  EXOC2 (135874212): exocyst complex component 2 [K17637]
  CSE1L (135886567): exportin-2 (importin alpha re-exporter) [K18423]
  CYTH3 (135884561): cytohesin [K18441]
  CYTH4 (135887009): cytohesin [K18441]
  CYTH1 (135887802): cytohesin [K18441]
  CYTH2 (135893036): cytohesin [K18441]
  ACTR3B (135874168): actin-related protein 3 [K18584]
  ACTR3 (135885475): actin-related protein 3 [K18584]
  ELMO2 (135886545): engulfment and cell motility protein 2 [K18985]
  EXOC5 (135877489): exocyst complex component 5 [K19984]
  135889150: vacuolar protein sorting-associated protein 11 [K20179]
  VPS16 (135879718): vacuolar protein sorting-associated protein 16 [K20180]
  VPS18 (135878238): vacuolar protein sorting-associated protein 18 [K20181]
  VPS33A (135890358): vacuolar protein sorting-associated protein 33A [K20182]
  VPS39 (135878729): Vam6/Vps39-like protein vacuolar protein sorting-associated protein 39 [K20183]
  VPS41 (135874040): vacuolar protein sorting-associated protein 41 [K20184]
  PIK3CG (135873069): phosphatidylinositol-4,5-bisphosphate 3-kinase catalytic subunit gamma [K21289; EC 2.7.1.153]
  DNM2 (135892040): dynamin 2 [K23484; EC 3.6.5.5]
  KPNA4 (135883998): importin subunit alpha-4/3 [K23583]
  KPNA3 (135889539): importin subunit alpha-4/3 [K23583]
  WASL (135888619): neural Wiskott-Aldrich syndrome protein [K23612]
  ACBD3 (135875899): Golgi resident protein GCP60 [K23935]
  KPNA1 (135877876): importin subunit alpha-5 [K23940]
